MapMan bin: Photosynthesis > photophosphorylation > cyclic electron flow > PGR5-PGRL1 complex
Species: Dioscorea dumetorum
Database: MapMan bin assignment (PLAZA 5.0)
Identifier: 1.1.6.1
Parent bin: Photosynthesis > photophosphorylation > cyclic electron flow
Child terms with annotated genes: Photosynthesis > photophosphorylation > cyclic electron flow > PGR5-PGRL1 complex > component PGR5 (2); Photosynthesis > photophosphorylation > cyclic electron flow > PGR5-PGRL1 complex > component PGRL1 (1)

Photosynthesis > photophosphorylation > cyclic electron flow > PGR5-PGRL1 complex > component PGR5 (2):
- DDU689G0395
- DDU407G0138

Photosynthesis > photophosphorylation > cyclic electron flow > PGR5-PGRL1 complex > component PGRL1 (1):
- DDU102G0131
